Path2Models BMID000000140283: Terpenoid backbone biosynthesis
Organism: Listeria ivanovii (strain ATCC BAA-678 / PAM 55)
17 reactions and 18 genes.
The model assigns no subsystems; reactions are grouped by the KEGG pathway of their KEGG reaction, so a group may be only a fragment of its pathway. Arrows are two-way because the pipeline did not curate directions.

1. acetyl-CoA:acetoacetyl-CoA C-acetyltransferase (thioester-hydrolysing, carboxymethyl-forming), EC 2.3.3.10, 4.1.3.5
   H(+) + CoA + (3S)-3-hydroxy-3-methylglutaryl-CoA(5-) ⇌ acetoacetyl-CoA(4-) + H2O + acetyl-CoA(4-)  (intracellular)
   Genes: LIV_1374

2. Acetyl-CoA:acetyl-CoA C-acetyltransferase, EC 2.3.1.16, 2.3.1.9
   CoA + acetoacetyl-CoA(4-) ⇌ 2 acetyl-CoA(4-)  (intracellular)
   Genes: LIV_1373

3. 1-Deoxy-D-xylulose-5-phosphate pyruvate-lyase (carboxylating), EC 2.2.1.7
   H(+) + pyruvate + D-glyceraldehyde 3-phosphate ⇌ CO(2) + 1-deoxy-D-xylulose 5-phosphate(2-)  (intracellular)
   Genes: LIV_1316

4. ATP:(R)-5-diphosphomevalonate carboxy-lyase (adding ATP; isopentenyl-diphosphate-forming), EC 4.1.1.33
   H(+) + CO(2) + ADP + Isopentenyl diphosphate + phosphate ⇌ ATP + (R)-Mevalonate-5-diphosphate  (intracellular)
   Genes: LIV_0011

5. ATP:(R)-5-phosphomevalonate phosphotransferase, EC 2.7.4.2
   (R)-Mevalonate-5-diphosphate + ADP ⇌ H(+) + ATP + (R)-5-phosphonatomevalonate(3-)  (intracellular)
   Genes: LIV_0012

6. ATP:(R)-mevalonate 5-phosphotransferase, EC 2.7.1.36
   H(+) + (R)-5-phosphonatomevalonate(3-) + ADP ⇌ ATP + (R)-mevalonate  (intracellular)
   Genes: LIV_0010

7. (R)-Mevalonate:NAD+ oxidoreductase (CoA-acetylating), EC 1.1.1.88
   2 H(+) + 2 NADH(2-) + (3S)-3-hydroxy-3-methylglutaryl-CoA(5-) ⇌ CoA + (R)-mevalonate + 2 NAD(+)  (intracellular)
   Genes: LIV_0764

8. (R)-Mevalonate:NADP+ oxidoreductase (CoA acylating), EC 1.1.1.34
   2 H(+) + (3S)-3-hydroxy-3-methylglutaryl-CoA(5-) + 2 NADPH ⇌ CoA + (R)-mevalonate + 2 NADP(+)  (intracellular)
   Genes: LIV_0764

9. 1-Deoxy-D-xylulose-5-phosphate isomeroreductase, EC 1.1.1.267
   H(+) + NADPH + 1-deoxy-D-xylulose 5-phosphate(2-) ⇌ 2-C-methyl-D-erythritol 4-phosphate(2-) + NADP(+)  (intracellular)
   Genes: LIV_1268

10. CTP: 2-C-Methyl-D-erythritol 4-phosphate cytidylyltransferase, EC 2.7.7.60
   H(+) + diphosphate(3-) + 4-CDP-2-C-methyl-D-erythritol(2-) ⇌ H(+) + 2-C-methyl-D-erythritol 4-phosphate(2-) + CTP(3-)  (intracellular)
   Genes: LIV_0205 or LIV_1027

11. ATP:4-(Cytidine 5'-diphospho)-2-C-methyl-D-erythritol 2-phosphotransferase, EC 2.7.1.148
   H(+) + 4-CDP-2-C-methyl-D-erythritol 2-phosphate + ADP ⇌ 4-CDP-2-C-methyl-D-erythritol(2-) + ATP  (intracellular)
   Genes: LIV_0160

12. Isopentenyl-diphosphate delta3-delta2-isomerase, EC 5.3.3.2
   Dimethylallyl diphosphate ⇌ Isopentenyl diphosphate  (intracellular)
   Genes: LIV_1334

13. GPPSYN-RXN, EC 2.5.1.1, 2.5.1.10, 2.5.1.29
   Dimethylallyl diphosphate + Isopentenyl diphosphate ⇌ Geranyl diphosphate + diphosphate(3-)  (intracellular)
   Genes: LIV_1314

14. Geranyl-diphosphate:isopentenyl-diphosphate geranyltrans-transferase, EC 2.5.1.1, 2.5.1.10, 2.5.1.29
   Geranyl diphosphate + Isopentenyl diphosphate ⇌ diphosphate(3-) + Farnesyl diphosphate  (intracellular)
   Genes: LIV_1314

15. (2E,6E)-farnesyl-diphosphate:isopentenyl-diphosphate cistransferase (adding 8 isopentenyl units), EC 2.5.1.31
   Farnesyl diphosphate + 8 Isopentenyl diphosphate ⇌ 8 diphosphate(3-) + Undecaprenyl diphosphate  (intracellular)
   Genes: LIV_1266

16. trans,trans-Farnesyl-diphosphate:isopentenyl-diphosphate farnesyltranstransferase, EC 2.5.1.29
   Farnesyl diphosphate + Isopentenyl diphosphate ⇌ diphosphate(3-) + Geranylgeranyl diphosphate  (intracellular)
   Genes: LIV_1314

17. (2E,6E)-farnesyl-diphosphate:isopentenyl-diphosphate farnesyltranstransferase (adding 4 isopentenyl units), EC 2.5.1.30
   Farnesyl diphosphate + 4 Isopentenyl diphosphate ⇌ 4 diphosphate(3-) + all-trans-Heptaprenyl diphosphate  (intracellular)
   Genes: LIV_1910 or LIV_1912 or LIV_2551 or LIV_2552